Organism: Flavobacterium chungangense. Proteins placed by automatic annotation (unreviewed entries).

Sub-pathway: N(2)-acetyl-L-ornithine from L-glutamate
Step 2 of 4: acetylglutamate kinase (EC 2.7.2.8). Genes: argB (FLACHUCJ7_03568, A0A6V6Z869)
  N-acetyl-L-glutamate + ATP = N-acetyl-L-glutamyl 5-phosphate + ADP [RHEA:14629]
Step 3 of 4: N-acetyl-gamma-glutamyl-phosphate reductase (EC 1.2.1.38). Genes: argC (FLACHUCJ7_03563, A0A6V6Z8X9)
  N-acetyl-L-glutamate 5-semialdehyde + phosphate + NADP(+) = N-acetyl-L-glutamyl 5-phosphate + NADPH + H(+) [RHEA:21588]

Sub-pathway: carbamoyl phosphate from bicarbonate
Step 1 of 1: carbamoyl-phosphate synthase (glutamine-hydrolyzing) (EC 6.3.5.5). Genes: carA (FLACHUCJ7_02180, A0A6V6Z0H7)
  hydrogencarbonate + L-glutamine + 2 ATP + H2O = carbamoyl phosphate + L-glutamate + 2 ADP + phosphate + 2 H(+) [RHEA:18633]
  L-glutamine + H2O = L-glutamate + NH4(+) [RHEA:15889]

Sub-pathway: L-arginine from L-ornithine and carbamoyl phosphate
Step 3 of 3: argininosuccinate lyase (EC 4.3.2.1). Genes: argH (FLACHUCJ7_03570, A0A6V6Z859)
  2-(N(omega)-L-arginino)succinate = fumarate + L-arginine [RHEA:24020]

Not placed at a step:
Member: N-succinylornithine carbamoyltransferase (EC 2.1.3.11). Genes: argF' (FLACHUCJ7_03567, A0A6V6Z8A2)
  N(2)-succinyl-L-ornithine + carbamoyl phosphate = N(2)-succinyl-L-citrulline + phosphate + H(+) [RHEA:25884]
Other members. Genes: FLACHUCJ7_03562 (A0A6V6Z8M4)

Pathway: L-arginine biosynthesis (amino-acid biosynthesis) in Flavobacterium chungangense.
